Organism: Zea mays CML322
Source: MaizeGDB_E2P2_CML322 E2P2 pathway table (computationally predicted pathway/genome database)

Reactions in order:
1. DIBOA-β-D-glucoside + dioxygen + 2-oxoglutarate => TRIBOA-β-D-glucoside + succinate + CO2 (EC 1.14.11.59)
   no enzyme is linked to this step in the database
2. S-adenosyl-L-methionine + TRIBOA-β-D-glucoside => DIMBOA-β-D-glucoside + S-adenosyl-L-homocysteine + H+ (EC 2.1.1.241)
   enzyme: 2,4,7-trihydroxy-1,4-benzoxazin-3-one-glucoside 7-O-methyltransferase, encoded by Zm00025ab175790, Zm00025ab175800, Zm00025ab176530

Genes (3): Zm00025ab175790, Zm00025ab175800, Zm00025ab176530

Pathway name: DIMBOA-glucoside biosynthesis

Identifier: PWY-6950
Synonyms: DIMBOA biosynthesis
Pathway class: Phytoalexin Biosynthesis
Linked pathways: DIMBOA-β-D-glucoside -> S-adenosyl-L-methionine + DIMBOA-β-D-glucoside => H+ + HMDBOA-Glc + S-adenosyl-L-homocysteine; DIBOA-glucoside biosynthesis
Expected taxonomic range: Magnoliopsida
Expected taxonomic range: Magnoliopsida
References: PMID 18192444, 12359519, 19577780, 10804466, 12239364

Summary (from the reference record of this pathway):
General Background Benzoxazinoids were identified in the early 1960s as secondary metabolites of the grasses (including the major agricultural crops maize (Zea mays), wheat (Triticum aestivum), and rye (Secale cereale)) that function as natural pesticides and exhibit allelopathic properties [PMID 10804466]. Benzoxazinoids are synthesized in two subfamilies of the Poaceae and sporadically in single species of the dicots [PMID 19577780]. They play an important role in defense against pests such as insects, pathogenic fungi and bacteria. The most common benzoxazinoids are DIBOA and DIMBOA. Since the aglycone benzoxazinoids are autotoxic, they are stored in glucosylated forms that have reduced chemical reactivity [PMID 10804466]. The glucosides are stored in the vacuoles [PMID 12239364]. This allows the plants to store the toxic compounds in anticipation of pathogen attacks, prompting the suggestion to name these compounds "phytoanticipins". For the sythesis of DIBOA-β-D-glucoside, please see DIBOA-glucoside biosynthesis. About This Pathway While DIBOA is the main benzoxazinoid in some plants, including barley, in most other benzoxazinoid-producing plants, such as maize, DIBOA-β-D-glucoside is further converted to DIMBOA-β-D-glucoside [PMID 19577780] by a two-step hydroxylation/methylation at position C7, catalyzed by Bx6 and Bx7, respectively [PMID 18192444]. In addition, DIMBOA-β-D-glucoside has been reported to be further methylated in maize into HMDBOA-glucoside [PMID 12359519]. HMDBOA-glucoside is relatively lipophilic amongst benzoxazinoid glucosides, a property that may affect its absorption by pathogens at the site of interaction [PMID 12359519]. A number of defense reaction elicitors (chitin and chitosan fragments, heavy metal ions such as copper and jasmonic acid) have been shown to lead to the production of HDMBOA-glucoside in wheat, maize and Job's Tears plants [PMID 11314951, 12359519].
